Organism: Setaria viridis
Source: MapMan bin assignment (PLAZA 5.0)

1,4-beta-glucan synthase (6):
- LOC117842306 (putative xyloglucan glycosyltransferase 10)
- LOC117859889 (probable xyloglucan glycosyltransferase 3)
- LOC117850085 (probable xyloglucan glycosyltransferase 7)
- LOC117858831 (probable xyloglucan glycosyltransferase 1)
- LOC117838511 (probable xyloglucan glycosyltransferase 9)
- LOC117846577 (probable xyloglucan glycosyltransferase 2)

1,6-alpha-xylosyltransferase (9):
LOC117838075, LOC117836213, LOC117840429, LOC117865088, LOC117866435, LOC117835742, LOC117858255, LOC117862439, LOC117866925

1,2-beta-galactosyltransferase (1):
LOC117839364

1,2-alpha-fucosyltransferase (21):
- LOC117853289 (galactoside 2-alpha-L-fucosyltransferase)
- LOC117854238 (probable fucosyltransferase 7)
- LOC117858914 (galactoside 2-alpha-L-fucosyltransferase)
- LOC117843130 (probable fucosyltransferase 8)
- LOC117839227 (probable fucosyltransferase 8)
- LOC117839247 (galactoside 2-alpha-L-fucosyltransferase)
- LOC117858924 (fucosyltransferase 2)
- LOC117863404 (galactoside 2-alpha-L-fucosyltransferase)
- LOC117853325 (galactoside 2-alpha-L-fucosyltransferase)
- LOC117846198 (probable fucosyltransferase 8)
- LOC117839233 (probable fucosyltransferase 8)
- LOC117853965 (galactoside 2-alpha-L-fucosyltransferase)
- LOC117865057 (probable fucosyltransferase 7)
- LOC117853972 (galactoside 2-alpha-L-fucosyltransferase)
- LOC117853777 (fucosyltransferase 2)
- LOC117843366 (galactoside 2-alpha-L-fucosyltransferase)
- LOC117863403 (probable fucosyltransferase 7)
- LOC117853278 (probable fucosyltransferase 7)
- LOC117853309 (galactoside 2-alpha-L-fucosyltransferase)
- LOC117844679 (galactoside 2-alpha-L-fucosyltransferase)
- LOC117846063 (galactoside 2-alpha-L-fucosyltransferase)

Galactosyltransferase (2):
LOC117863352, LOC117863059

MapMan bin: Cell wall organisation > hemicellulose > xyloglucan > biosynthesis
Identifier: 21.2.1.1
Parent bin: Cell wall organisation > hemicellulose > xyloglucan
Child terms with annotated genes: Cell wall organisation > hemicellulose > xyloglucan > biosynthesis > 1,4-beta-glucan synthase (CSLC) (6); Cell wall organisation > hemicellulose > xyloglucan > biosynthesis > 1,6-alpha-xylosyltransferase (XXT) (9); Cell wall organisation > hemicellulose > xyloglucan > biosynthesis > 1,2-beta-galactosyltransferase (MUR3) (1); Cell wall organisation > hemicellulose > xyloglucan > biosynthesis > 1,2-alpha-fucosyltransferase (FUT) (21); Cell wall organisation > hemicellulose > xyloglucan > biosynthesis > galactosyltransferase (XLT2) (2)
